Organism: Rubritalea squalenifaciens DSM 18772. Proteins placed by automatic annotation (unreviewed entries).

Sub-pathway: IMP from 5-formamido-1-(5-phospho-D-ribosyl)imidazole-4-carboxamide
Step 1 of 1: IMP cyclohydrolase (EC 3.5.4.10); phosphoribosylaminoimidazolecarboxamide formyltransferase (EC 2.1.2.3). Genes: purH (SAMN02745181_1801, A0A1M6IGD8)
  IMP + H2O = 5-formamido-1-(5-phospho-D-ribosyl)imidazole-4-carboxamide [RHEA:18445]
  (6R)-10-formyltetrahydrofolate + 5-amino-1-(5-phospho-beta-D-ribosyl)imidazole-4-carboxamide = 5-formamido-1-(5-phospho-D-ribosyl)imidazole-4-carboxamide + (6S)-5,6,7,8-tetrahydrofolate [RHEA:22192]

Sub-pathway: N(1)-(5-phospho-D-ribosyl)glycinamide from 5-phospho-alpha-D-ribose 1-diphosphate
Step 2 of 2: phosphoribosylamine--glycine ligase (EC 6.3.4.13). Genes: purD (SAMN02745181_2300, A0A1M6L5M1)
  5-phospho-beta-D-ribosylamine + glycine + ATP = N(1)-(5-phospho-beta-D-ribosyl)glycinamide + ADP + phosphate + H(+) [RHEA:17453]

Sub-pathway: N(2)-formyl-N(1)-(5-phospho-D-ribosyl)glycinamide from N(1)-(5-phospho-D-ribosyl)glycinamide (10-formyl THF route)
Step 1 of 1: phosphoribosylglycinamide formyltransferase 1 (EC 2.1.2.2). Genes: purN (SAMN02745181_0856, A0A1M6DWY9)
  N(1)-(5-phospho-beta-D-ribosyl)glycinamide + (6R)-10-formyltetrahydrofolate = N(2)-formyl-N(1)-(5-phospho-beta-D-ribosyl)glycinamide + (6S)-5,6,7,8-tetrahydrofolate + H(+) [RHEA:15053]

Sub-pathway: 5-amino-1-(5-phospho-D-ribosyl)imidazole from N(2)-formyl-N(1)-(5-phospho-D-ribosyl)glycinamide
Step 2 of 2: phosphoribosylformylglycinamidine cyclo-ligase (EC 6.3.3.1). Genes: SAMN02745181_1800 (A0A1M6IGJ6)
  2-formamido-N(1)-(5-O-phospho-beta-D-ribosyl)acetamidine + ATP = 5-amino-1-(5-phospho-beta-D-ribosyl)imidazole + ADP + phosphate + H(+) [RHEA:23032]

Sub-pathway: 5-amino-1-(5-phospho-D-ribosyl)imidazole-4-carboxylate from 5-amino-1-(5-phospho-D-ribosyl)imidazole (N5-CAIR route)
Step 1 of 2: 5-(carboxyamino)imidazole ribonucleotide synthase (EC 6.3.4.18). Genes: purK (SAMN02745181_0031, A0A1M6ATR2)
  5-amino-1-(5-phospho-beta-D-ribosyl)imidazole + hydrogencarbonate + ATP = 5-carboxyamino-1-(5-phospho-D-ribosyl)imidazole + ADP + phosphate + 2 H(+) [RHEA:19317]
Step 2 of 2: 5-(carboxyamino)imidazole ribonucleotide mutase (EC 5.4.99.18). Genes: purE (SAMN02745181_0032, A0A1M6ASZ7)
  5-carboxyamino-1-(5-phospho-D-ribosyl)imidazole + H(+) = 5-amino-1-(5-phospho-D-ribosyl)imidazole-4-carboxylate [RHEA:13193]

Sub-pathway: 5-amino-1-(5-phospho-D-ribosyl)imidazole-4-carboxamide from 5-amino-1-(5-phospho-D-ribosyl)imidazole-4-carboxylate
Step 1 of 2: phosphoribosylaminoimidazolesuccinocarboxamide synthase (EC 6.3.2.6). Genes: purC (SAMN02745181_1547, A0A1M6HRJ2)
  5-amino-1-(5-phospho-D-ribosyl)imidazole-4-carboxylate + L-aspartate + ATP = (2S)-2-[5-amino-1-(5-phospho-beta-D-ribosyl)imidazole-4-carboxamido]succinate + ADP + phosphate + 2 H(+) [RHEA:22628]
Step 2 of 2: adenylosuccinate lyase (EC 4.3.2.2). Genes: SAMN02745181_2744 (A0A1M6MI59)
  N(6)-(1,2-dicarboxyethyl)-AMP = fumarate + AMP [RHEA:16853]
  (2S)-2-[5-amino-1-(5-phospho-beta-D-ribosyl)imidazole-4-carboxamido]succinate = 5-amino-1-(5-phospho-beta-D-ribosyl)imidazole-4-carboxamide + fumarate [RHEA:23920]

Sub-pathway: formate from 10-formyl-5,6,7,8-tetrahydrofolate
Step 1 of 1: formyltetrahydrofolate deformylase (EC 3.5.1.10). Genes: purU (SAMN02745181_3302, A0A1M6PUN8)
  (6R)-10-formyltetrahydrofolate + H2O = (6S)-5,6,7,8-tetrahydrofolate + formate + H(+) [RHEA:19833]

Pathway: IMP biosynthesis via de novo pathway (purine metabolism) in Rubritalea squalenifaciens DSM 18772.
